XMP biosynthesis via de novo pathway in Colwellia psychrerythraea 34H

Class: Purine metabolism. Proteins placed by automatic annotation (unreviewed entries).

Sub-pathway: XMP from IMP
Step 1 of 1: IMP dehydrogenase (EC 1.1.1.205). Genes: guaB (CPS_4242, Q47WD0)
  IMP + NAD(+) + H2O = XMP + NADH + H(+) [RHEA:11708]
